L-serine biosynthesis in Mucilaginibacter ginsenosidivorax

Class: Amino-acid biosynthesis. Proteins placed by automatic annotation (unreviewed entries).

Sub-pathway: L-serine from 3-phospho-D-glycerate
Step 2 of 3: phosphoserine transaminase (EC 2.6.1.52). Genes: serC (FSB76_31510, A0A5B8WBT8)
  O-phospho-L-serine + 2-oxoglutarate = 3-phosphooxypyruvate + L-glutamate [RHEA:14329]
  4-(phosphooxy)-L-threonine + 2-oxoglutarate = (R)-3-hydroxy-2-oxo-4-phosphooxybutanoate + L-glutamate [RHEA:16573]
